MapMan bin: RNA biosynthesis > RNA polymerase II-dependent transcription > transcription elongation > ELONGATOR transcription elongation complex > component ELP6
Species: Beta vulgaris subsp. vulgaris
Database: MapMan bin assignment (MapMan store resource 534)
Identifier: 15.3.5.2.6
Parent bin: RNA biosynthesis > RNA polymerase II-dependent transcription > transcription elongation > ELONGATOR transcription elongation complex

Genes assigned to this bin (2):
- bv2_045940_doez
- bv_032050_seyo
